Organism: Magnolia biondii
Source: MapMan bin assignment (PLAZA 5.0)

SAM-dependent carboxyl methyltransferase (1):
MBI10_g06726_MAGBIO

Jasmonoyl-amino synthetase (1):
MBI07_g46827_MAGBIO

Jasmonoyl-amino carboxylase (2):
MBI01_g15444_MAGBIO MBI17_g28663_MAGBIO

Jasmonoyl-amino hydroxylase (2):
MBI07_g34623_MAGBIO, MBI17_g15924_MAGBIO

MapMan bin: Phytohormone action > jasmonic acid > conjugation and degradation
Identifier: 11.7.3
Parent bin: Phytohormone action > jasmonic acid
Child terms with annotated genes: Phytohormone action > jasmonic acid > conjugation and degradation > SAM-dependent carboxyl methyltransferase (1); Phytohormone action > jasmonic acid > conjugation and degradation > jasmonoyl-amino acid synthetase (JAR1) (1); Phytohormone action > jasmonic acid > conjugation and degradation > jasmonoyl-amino acid carboxylase (2); Phytohormone action > jasmonic acid > conjugation and degradation > jasmonoyl-amino acid hydroxylase (2)
